Cellulose degradation in Fusarium acutatum

Class: Glycan metabolism. Proteins placed by automatic annotation (unreviewed entries).

Other members. Genes: FACUT_13954 (A0A8H4J857), FACUT_13049 (A0A8H4J9R8), FACUT_12658 (A0A8H4JAI5), FACUT_11608 (A0A8H4JD52), FACUT_10949 (A0A8H4JE23), FACUT_6285 (A0A8H4JPQ8), FACUT_6234 (A0A8H4JS85), FACUT_4456 (A0A8H4JU71), FACUT_4267 (A0A8H4JVN1), FACUT_3759 (A0A8H4JYM6), FACUT_3927 (A0A8H4JZC6), FACUT_3514 (A0A8H4K012), FACUT_2741 (A0A8H4K246), FACUT_292 (A0A8H4K5D3), FACUT_8353 (A0A8H4NGA9), FACUT_2917 (A0A8H4NK80), FACUT_2153 (A0A8H4NS87)
